A KEGG organism pathway
Organism: Pseudodesulfovibrio thermohalotolerans (Prokaryotes > Bacteria > Thermodesulfobacteriota > Pseudodesulfovibrio)
Projected from a reference pathway through KEGG orthologs, so not all of it need apply to this organism.
Only part of this genome's gene assignments is listed here.

## Reactions
* UDP-N-acetyl-alpha-D-glucosamine => UDP-N-acetyl-3-(1-carboxyvinyl)-D-glucosamine. Phosphoenolpyruvate + UDP-N-acetyl-alpha-D-glucosamine <=> UDP-N-acetyl-3-(1-carboxyvinyl)-D-glucosamine + Orthophosphate (R00660, EC 2.5.1.7). Catalysed by UDP-N-acetylglucosamine 1-carboxyvinyltransferase: murA (LF599_11955).
* UDP-N-acetyl-3-(1-carboxyvinyl)-D-glucosamine => UDP-N-acetylmuramate. UDP-N-acetylmuramate + NAD+ <=> UDP-N-acetyl-3-(1-carboxyvinyl)-D-glucosamine + NADH + H+ (R03191, EC 1.3.1.98). Catalysed by UDP-N-acetylmuramate dehydrogenase: murB (LF599_15170).
* UDP-N-acetylmuramate => UDP-N-acetylmuramoyl-L-alanine. ATP + UDP-N-acetylmuramate + L-Alanine <=> ADP + Orthophosphate + UDP-N-acetylmuramoyl-L-alanine (R03193, EC 6.3.2.8). Catalysed by UDP-N-acetylmuramate--alanine ligase: murC (LF599_15165).
* UDP-N-acetylmuramoyl-L-alanine => UDP-N-acetylmuramoyl-L-alanyl-D-glutamate. ATP + UDP-N-acetylmuramoyl-L-alanine + D-Glutamate <=> ADP + Orthophosphate + UDP-N-acetylmuramoyl-L-alanyl-D-glutamate (R02783, EC 6.3.2.9). Catalysed by UDP-N-acetylmuramoylalanine--D-glutamate ligase: murD (LF599_15150).
* UDP-N-acetylmuramoyl-L-alanyl-gamma-D-glutamyl-L-lysine + D-Alanyl-D-alanine => UDPMurNAc(oyl-L-Ala-D-gamma-Glu-L-Lys-D-Ala-D-Ala). ATP + UDP-N-acetylmuramoyl-L-alanyl-gamma-D-glutamyl-L-lysine + D-Alanyl-D-alanine <=> ADP + Orthophosphate + UDPMurNAc(oyl-L-Ala-D-gamma-Glu-L-Lys-D-Ala-D-Ala) (R04573, EC 6.3.2.10). Catalysed by UDP-N-acetylmuramoyl-tripeptide--D-alanyl-D-alanine ligase: LF599_15140.
* UDPMurNAc(oyl-L-Ala-D-gamma-Glu-L-Lys-D-Ala-D-Ala) + di-trans,poly-cis-Undecaprenyl phosphate => MurAc(oyl-L-Ala-D-gamma-Glu-L-Lys-D-Ala-D-Ala)-diphospho-undecaprenol. UDPMurNAc(oyl-L-Ala-D-gamma-Glu-L-Lys-D-Ala-D-Ala) + di-trans,poly-cis-Undecaprenyl phosphate <=> UMP + MurAc(oyl-L-Ala-D-gamma-Glu-L-Lys-D-Ala-D-Ala)-diphospho-undecaprenol (R05629, EC 2.7.8.13). Catalysed by phospho-N-acetylmuramoyl-pentapeptide-transferase: mraY (LF599_15145).
* MurAc(oyl-L-Ala-D-gamma-Glu-L-Lys-D-Ala-D-Ala)-diphospho-undecaprenol => Undecaprenyl-diphospho-N-acetylmuramoyl-(N-acetylglucosamine)-L-alanyl-gamma-D-glutamyl-L-lysyl-D-alanyl-D-alanine. MurAc(oyl-L-Ala-D-gamma-Glu-L-Lys-D-Ala-D-Ala)-diphospho-undecaprenol + UDP-N-acetyl-alpha-D-glucosamine <=> Undecaprenyl-diphospho-N-acetylmuramoyl-(N-acetylglucosamine)-L-alanyl-gamma-D-glutamyl-L-lysyl-D-alanyl-D-alanine + UDP (R05662, EC 2.4.1.227). Catalysed by UDP-N-acetylglucosamine--N-acetylmuramyl-(pentapeptide) pyrophosphoryl-undecaprenol N-acetylglucosamine transferase: murG (LF599_15160).
* UDP-N-acetylmuramoyl-L-alanyl-D-glutamate => UDP-N-acetylmuramoyl-L-alanyl-gamma-D-glutamyl-meso-2,6-diaminopimelate. ATP + UDP-N-acetylmuramoyl-L-alanyl-D-glutamate + meso-2,6-Diaminoheptanedioate <=> ADP + Orthophosphate + UDP-N-acetylmuramoyl-L-alanyl-gamma-D-glutamyl-meso-2,6-diaminopimelate (R02788, EC 6.3.2.13). Catalysed by UDP-N-acetylmuramoyl-L-alanyl-D-glutamate--2,6-diaminopimelate ligase: LF599_15135.
* UDP-N-acetylmuramoyl-L-alanyl-gamma-D-glutamyl-meso-2,6-diaminopimelate + D-Alanyl-D-alanine => UDP-N-acetylmuramoyl-L-alanyl-D-glutamyl-6-carboxy-L-lysyl-D-alanyl-D-alanine. ATP + UDP-N-acetylmuramoyl-L-alanyl-gamma-D-glutamyl-meso-2,6-diaminopimelate + D-Alanyl-D-alanine <=> ADP + Orthophosphate + UDP-N-acetylmuramoyl-L-alanyl-D-glutamyl-6-carboxy-L-lysyl-D-alanyl-D-alanine (R04617, EC 6.3.2.10). Catalysed by UDP-N-acetylmuramoyl-tripeptide--D-alanyl-D-alanine ligase: LF599_15140.
* UDP-N-acetylmuramoyl-L-alanyl-D-glutamyl-6-carboxy-L-lysyl-D-alanyl-D-alanine + di-trans,poly-cis-Undecaprenyl phosphate => Undecaprenyl-diphospho-N-acetylmuramoyl-L-alanyl-D-glutamyl-meso-2,6-diaminopimeloyl-D-alanyl-D-alanine. UDP-N-acetylmuramoyl-L-alanyl-D-glutamyl-6-carboxy-L-lysyl-D-alanyl-D-alanine + di-trans,poly-cis-Undecaprenyl phosphate <=> UMP + Undecaprenyl-diphospho-N-acetylmuramoyl-L-alanyl-D-glutamyl-meso-2,6-diaminopimeloyl-D-alanyl-D-alanine (R05630, EC 2.7.8.13). Catalysed by phospho-N-acetylmuramoyl-pentapeptide-transferase: mraY.
* Undecaprenyl-diphospho-N-acetylmuramoyl-L-alanyl-D-glutamyl-meso-2,6-diaminopimeloyl-D-alanyl-D-alanine => Undecaprenyl-diphospho-N-acetylmuramoyl-(N-acetylglucosamine)-L-alanyl-D-glutamyl-meso-2,6-diaminopimeloyl-D-alanyl-D-alanine. Undecaprenyl-diphospho-N-acetylmuramoyl-L-alanyl-D-glutamyl-meso-2,6-diaminopimeloyl-D-alanyl-D-alanine + UDP-N-acetyl-alpha-D-glucosamine <=> Undecaprenyl-diphospho-N-acetylmuramoyl-(N-acetylglucosamine)-L-alanyl-D-glutamyl-meso-2,6-diaminopimeloyl-D-alanyl-D-alanine + UDP (R05032, EC 2.4.1.227). Catalysed by UDP-N-acetylglucosamine--N-acetylmuramyl-(pentapeptide) pyrophosphoryl-undecaprenol N-acetylglucosamine transferase: murG.
* UDP-N-acetyl-3-(1-carboxyvinyl)-D-glucosamine => UDP-N-acetylmuramate. UDP-N-acetylmuramate + NADP+ <=> UDP-N-acetyl-3-(1-carboxyvinyl)-D-glucosamine + NADPH + H+ (R03192, EC 1.3.1.98). Catalysed by UDP-N-acetylmuramate dehydrogenase: murB.
* D-Alanine <=> D-Alanyl-D-alanine. ATP + 2 D-Alanine <=> ADP + Orthophosphate + D-Alanyl-D-alanine (R01150, EC 6.3.2.4). Catalysed by D-alanine-D-alanine ligase: LF599_05660.
* trans,trans-Farnesyl diphosphate => di-trans,poly-cis-Undecaprenyl diphosphate. trans,trans-Farnesyl diphosphate + 8 Isopentenyl diphosphate <=> di-trans,poly-cis-Undecaprenyl diphosphate + 8 Diphosphate (R06447, EC 2.5.1.31). Catalysed by undecaprenyl diphosphate synthase: uppS (LF599_06180).
* di-trans,poly-cis-Undecaprenyl diphosphate => di-trans,poly-cis-Undecaprenyl phosphate. di-trans,poly-cis-Undecaprenyl diphosphate + H2O <=> di-trans,poly-cis-Undecaprenyl phosphate + Orthophosphate (R05627, EC 3.6.1.27). Catalysed by undecaprenyl-diphosphatase: LF599_09305.

## Other genes on the map
* LF599_15130: penicillin-binding transpeptidase domain-containing protein [K03587; EC 3.4.16.4]
* ftsW (LF599_15155): putative lipid II flippase FtsW [K03588; EC 2.4.99.28]
* LF599_11885: PBP1A family penicillin-binding protein [K05366; EC 2.4.99.28, 3.4.16.4]
* mrdA (LF599_01520): penicillin-binding protein 2 [K05515; EC 3.4.16.4]
* rodA (LF599_01515): peptidoglycan glycosyltransferase [K05837; EC 2.4.99.28]

Name of this pathway: Peptidoglycan biosynthesis - Pseudodesulfovibrio thermohalotolerans
KEGG pathway pthe00550
Class: Metabolism > Glycan biosynthesis and metabolism

Peptidoglycan is a macromolecule made of long aminosugar strands cross-linked by short peptides. It forms the cell wall in bacteria surrounding the cytoplasmic membrane. The glycan strands are typically comprised of repeating N-acetylglucosamine (GlcNAc) and N-acetylmuramic acid (MurNAc) disaccharides. Each MurNAc is linked to a peptide of three to five amino acid residues. Disaccharide subunits are first assembled on the cytoplasmic side of the bacterial membrane on a polyisoprenoid anchor (lipid I and II). Polymerization of disaccharide subunits by transglycosylases and cross-linking of glycan strands by transpeptidases occur on the other side of the membrane. Bacterial cell wall biosynthesis inhibitors form a major class of antibiotics.
